Organism: Propionimicrobium lymphophilum ACS-093-V-SCH5. Proteins placed by automatic annotation (unreviewed entries).

Sub-pathway: 2-oxobutanoate from L-threonine
Step 1 of 1: threonine ammonia-lyase (EC 4.3.1.19). Genes: ilvA (HMPREF9306_00906, S2W2J1)
  L-threonine = 2-oxobutanoate + NH4(+) [RHEA:22108]

Sub-pathway: 2-oxobutanoate from pyruvate
Step 1 of 3: (R)-citramalate synthase (EC 2.3.3.21). Genes: HMPREF9306_00840 (S2W0M6)
  pyruvate + acetyl-CoA + H2O = (3R)-citramalate + CoA + H(+) [RHEA:19045]

Sub-pathway: L-isoleucine from 2-oxobutanoate
Step 1 of 4: acetolactate synthase (EC 2.2.1.6). Genes: HMPREF9306_00833 (S2W2D0), HMPREF9306_00834 (S2WKX3)
  2 pyruvate + H(+) = (2S)-2-acetolactate + CO2 [RHEA:25249]
Step 2 of 4: ketol-acid reductoisomerase (NADP(+)) (EC 1.1.1.86); ketol-acid reductoisomerase [NAD(P)(+)] (EC 1.1.1.383). Genes: ilvC (HMPREF9306_00835, S2W0M3)
  (2R)-2,3-dihydroxy-3-methylbutanoate + NADP(+) = (2S)-2-acetolactate + NADPH + H(+) [RHEA:22068]
  (2R,3R)-2,3-dihydroxy-3-methylpentanoate + NADP(+) = (S)-2-ethyl-2-hydroxy-3-oxobutanoate + NADPH + H(+) [RHEA:13493]
Step 3 of 4: dihydroxy-acid dehydratase (EC 4.2.1.9). Genes: ilvD (HMPREF9306_00353, S2X0Q1)
  (2R,3R)-2,3-dihydroxy-3-methylpentanoate = (S)-3-methyl-2-oxopentanoate + H2O [RHEA:27694]
  (2R)-2,3-dihydroxy-3-methylbutanoate = 3-methyl-2-oxobutanoate + H2O [RHEA:24809]
Step 4 of 4: branched-chain-amino-acid transaminase (EC 2.6.1.42). Genes: HMPREF9306_00466 (S2W1T1)
  L-leucine + 2-oxoglutarate = 4-methyl-2-oxopentanoate + L-glutamate [RHEA:18321]
  L-valine + 2-oxoglutarate = 3-methyl-2-oxobutanoate + L-glutamate [RHEA:24813]
  L-isoleucine + 2-oxoglutarate = (S)-3-methyl-2-oxopentanoate + L-glutamate [RHEA:24801]
Step 4 of 4: branched-chain-amino-acid transaminase (EC 2.6.1.42). Genes: HMPREF9306_00839 (S2WKX9)
  L-isoleucine + 2-oxoglutarate = (S)-3-methyl-2-oxopentanoate + L-glutamate [RHEA:24801]
  L-valine + 2-oxoglutarate = 3-methyl-2-oxobutanoate + L-glutamate [RHEA:24813]
  L-leucine + 2-oxoglutarate = 4-methyl-2-oxopentanoate + L-glutamate [RHEA:18321]

Pathway: L-isoleucine biosynthesis (amino-acid biosynthesis) in Propionimicrobium lymphophilum ACS-093-V-SCH5.
